Organism: Mesorhizobium loti. Proteins placed by automatic annotation (unreviewed entries).

Sub-pathway: L-seryl-tRNA(Sec) from L-serine and tRNA(Sec)
Step 1 of 1: serine--tRNA ligase (EC 6.1.1.11). Genes: serS (AU467_14530, A0A124GGU5)
  tRNA(Ser) + L-serine + ATP = L-seryl-tRNA(Ser) + AMP + diphosphate + H(+) [RHEA:12292]
  tRNA(Sec) + L-serine + ATP = L-seryl-tRNA(Sec) + AMP + diphosphate + H(+) [RHEA:42580]
Step 1 of 1: serine--tRNA ligase (EC 6.1.1.11). Genes: serS (C8D77_107208, A0A8E3B3L4)
  tRNA(Sec) + L-serine + ATP = L-seryl-tRNA(Sec) + AMP + diphosphate + H(+) [RHEA:42580]
  tRNA(Ser) + L-serine + ATP = L-seryl-tRNA(Ser) + AMP + diphosphate + H(+) [RHEA:12292]

Sub-pathway: selenocysteinyl-tRNA(Sec) from L-seryl-tRNA(Sec) (bacterial route)
Step 1 of 1: L-seryl-tRNA(Sec) selenium transferase (EC 2.9.1.1). Genes: selA (AU467_04110, A0A101KSE8)
  L-seryl-tRNA(Sec) + selenophosphate + H(+) = L-selenocysteinyl-tRNA(Sec) + phosphate [RHEA:22728]

Pathway: selenocysteinyl-tRNA(Sec) biosynthesis (aminoacyl-trna biosynthesis) in Mesorhizobium loti.
